Gallimonas_merdigallinarum_corn_gapFilled_adapted (ParkinsonLab/Chicken_microbiome): L-isoleucine biosynthesis I (from threonine)
Organism: Candidatus Gallimonas merdigallinarum
16 reactions and 3 genes.

- L-Serine -> Pyruvate + NH3 in the cytosol. L-serine ammonia-lyase (EC 4.3.1.19, 4.2.1.16), encoded by k141_73_198_1382.
- L-Threonine -> NH3 + 2-Oxobutyrate in the cytosol. L-threonine ammonia-lyase (2-oxobutanoate-forming) (EC 4.3.1.19, 4.2.1.16), encoded by k141_73_198_1382.
- 2-Oxoglutarate + L-Leucine <-> L-Glutamate + 4MOP in the cytosol. L-Leucine:2-oxoglutarate aminotransferase (EC 2.6.1.6, 2.6.1.42), no gene assigned.
- 2-Oxoglutarate + L-Valine <-> L-Glutamate + 3-Methyl-2-oxobutanoate in the cytosol. L-Valine:2-oxoglutarate aminotransferase (EC 2.6.1.6, 2.6.1.42), no gene assigned.
- 2-Oxoglutarate + L-Isoleucine <-> L-Glutamate + 3MOP in the cytosol. L-Isoleucine:2-oxoglutarate aminotransferase (EC 2.6.1.6, 2.6.1.42), no gene assigned.
- H+ + NADPH + ALCTT -> NADP + 2,3-Dihydroxy-isovalerate in the cytosol. 2,3-Dihydroxy-3-methylbutanoate:NADP+ oxidoreductase (isomerizing) (EC 1.1.1.86, 1.1.1.89), encoded by k141_239_666_1655.
- 2,3-Dihydroxy-isovalerate -> H2O + 3-Methyl-2-oxobutanoate in the cytosol. 2,3-Dihydroxy-3-methylbutanoate hydro-lyase (EC 4.2.1.9), encoded by k141_649_1844_552.
- NADP + 2,3-Dihydroxy-isovalerate <-> H+ + NADPH + 2-Oxo-3-hydroxyisovalerate in the cytosol. (R)-2,3-Dihydroxy-3-methylbutanoate:NADP+ oxidoreductase (isomerizing) (EC 1.1.1.86, 1.1.1.89), encoded by k141_239_666_1655.
- (2S)-2-hydroxy-2-methyl-3-oxobutanoate <-> 2-Oxo-3-hydroxyisovalerate in the cytosol. (S)-2-Acetolactate methylmutase (EC 1.1.1.86, 1.1.1.89), encoded by k141_239_666_1655.
- 2-Aceto-2-hydroxybutanoate <-> (R)-3-Hydroxy-3-methyl-2-oxopentanoate in the cytosol. (S)-2-Aceto-2-hydroxybutanoate:NADP+ oxidoreductase (isomerizing) (EC 1.1.1.86, 1.1.1.89), encoded by k141_239_666_1655.
- NADP + 2,3-Dihydroxy-3-methylvalerate <-> H+ + NADPH + (R)-3-Hydroxy-3-methyl-2-oxopentanoate in the cytosol. (R)-2,3-Dihydroxy-3-methylpentanoate:NADP+ oxidoreductase (isomerizing) (EC 1.1.1.86, 1.1.1.89), encoded by k141_239_666_1655.
- H+ + NADPH + 2-Aceto-2-hydroxybutanoate <-> NADP + 2,3-Dihydroxy-3-methylvalerate in the cytosol. ketol-acid reductoisomerase (2-Acetolactate) (EC 1.1.1.86, 1.1.1.89), encoded by k141_239_666_1655.
- 2,3-Dihydroxy-3-methylvalerate -> H2O + 3MOP in the cytosol. (R)-2,3-Dihydroxy-3-methylpentanoate hydro-lyase (EC 4.2.1.9), encoded by k141_649_1844_552.
- 2,3-Dihydroxy-3-methylvalerate -> H2O + (R)-2-Oxo-3-methylpentanoate in the cytosol. dihydroxy-acid dehydratase (2,3-dihydroxy-3-methylpentanoate) (EC 4.2.1.9), encoded by k141_649_1844_552.
- NADP + (2R)-2,3-dihydroxy-3-methylbutanoate <-> H+ + NADPH + (2S)-2-hydroxy-2-methyl-3-oxobutanoate in the cytosol. (R)-2,3-Dihydroxy-3-methylbutanoate:NADP+ oxidoreductase (isomerizing) (EC 1.1.1.86, 1.1.1.89), encoded by k141_239_666_1655.
- (2R)-2,3-dihydroxy-3-methylbutanoate -> H2O + 3-Methyl-2-oxobutanoate in the cytosol. (R)-2,3-Dihydroxy-3-methylbutanoate hydro-lyase (EC 4.2.1.9), encoded by k141_649_1844_552.

Genes: k141_73_198_1382, k141_649_1844_552, k141_239_666_1655